# Folate transport and metabolism - Harpia harpyja (harpy eagle)
KEGG pathway hhar04981
Organism: Harpia harpyja (harpy eagle) (Eukaryotes > Animals > Birds > Accipitriformes)
Genes are placed on KEGG's reference pathway by orthology. The organism may not use every step.
Only part of this genome's gene assignments is listed here.
Class: Organismal Systems > Digestive system

## Genes
  DHFR (128137443): dihydrofolate reductase [K00287; EC 1.5.1.3]
  MTHFD1 (128140040): methylenetetrahydrofolate dehydrogenase (NADP+) / methenyltetrahydrofolate cyclohydrolase / formyltetrahydrofolate synthetase [K00288; EC 1.5.1.5, 3.5.4.9, 6.3.4.3]
  128136644: betaine-homocysteine S-methyltransferase [K00544; EC 2.1.1.5]
  MTR (128150093): 5-methyltetrahydrofolate--homocysteine methyltransferase [K00548; EC 2.1.1.13]
  TYMS (128142190): thymidylate synthase [K00560; EC 2.1.1.45]
  SHMT1 (128134642): glycine hydroxymethyltransferase [K00600; EC 2.1.2.1]
  SHMT2 (128151994): glycine hydroxymethyltransferase [K00600; EC 2.1.2.1]
  FPGS (128154361): folylpolyglutamate synthase [K01930; EC 6.3.2.17]
  MTHFS (128150959): 5-formyltetrahydrofolate cyclo-ligase [K01934; EC 6.3.3.2]
  128143515: solute carrier organic anion transporter family, member 1B [K05043]
  128134617: ATP-binding cassette, subfamily C (CFTR/MRP), member 1 [K05665; EC 7.6.2.3]
  ABCC2 (128147541): ATP-binding cassette, subfamily C (CFTR/MRP), member 2 [K05666]
  ABCC3 (128151130): ATP-binding cassette, subfamily C (CFTR/MRP), member 3 [K05667]
  ABCC5 (128149629): ATP-binding cassette, subfamily C (CFTR/MRP), member 5 [K05668]
  ABCC4 (128141163): ATP-binding cassette, subfamily C (CFTR/MRP), member 4 [K05673]
  ABCG2 (128134712): ATP-binding cassette, subfamily G (WHITE), member 2 [K05681]
  128147264: ATP-binding cassette, subfamily G (WHITE), member 2 [K05681]
  SLC22A6 (128135997): MFS transporter, OCT family, solute carrier family 22 (organic anion transporter), member 6 [K08203]
  128135998: MFS transporter, OCT family, solute carrier family 22 (organic anion transporter), member 6 [K08203]
  128136000: MFS transporter, OCT family, solute carrier family 22 (organic anion transporter), member 6 [K08203]
  128153373: LOW QUALITY PROTEIN: folate receptor gamma-like [K13649]
  128153427: folate receptor alpha-like [K13649]
  SLCO2B1 (128153463): solute carrier organic anion transporter family, member 2B [K14352]
  128153242: putative N-acetylated-alpha-linked acidic dipeptidase [K14592; EC 3.4.17.21]
  SLC19A1 (128144158): solute carrier family 19 (folate transporter), member 1 [K14609]
  SLC46A1 (128148714): MFS transporter, PCFT/HCP family, solute carrier family 46 (folate transporter), member 1 [K14613]
  MTHFR (128144633): methylenetetrahydrofolate reductase (NADPH) [K25004; EC 1.5.1.53]
